cutin biosynthesis

Organism: Rosa multiflora
Source: RmultifloraCyc enzyme list, placed on PMN pathways by enzyme name (computationally predicted pathway/genome database)

Identifier: PWY-321
Synonyms: cutin monomer biosynthesis
Pathway class: Epidermal Structures; Fatty Acid and Lipid Biosynthesis
Evidence in the reference record: experimental
References: PMID 18440267, 11493698, 17868380, 16404574

Summary (from the reference record of this pathway):
Above-ground epidermal surfaces of vascular plants are covered by a lipophilic layer known as the cuticle. The cuticle functions as a barrier to control the movement of gas, water and solute, as well as plant pathogens. Plant cuticles are composed of cutin and cuticular wax. Cutin is a polymer comprised of cutin monomers that are attached to each other by an ester linkage. Cutin monomers include C16 and C18 fatty acids and their derivatives, and glycerol. Among the fatty acid derivatives, ω-hydroxy-, polyhydroxy-, and epoxy-fatty acids are typical cutin monomers. α,ω-dicarboxylic acids are signatures of suberin (see suberin monomers biosynthesis), and are generally found in trace level in cutin. However, they count for more than 50% of cutin monomers in Arabidopsis. Among the enzymes characterized for the pathway, the Arabidopsis CYP86A8 and CYP94C1 both catalyze ω:-hydroxylation of fatty acids. However they displayed distinct substrate specificities. While, CYP86A8 was capable hydroxylate palmitate and stearate, but not expoxy fatty acids[PMID 11493698], CYP94C1 more effectively metabolized the latter[PMID 17868380]. A CYP P450 activity detected in soybean also had preference towards fatty acid epoxides.

Reaction steps:
1. oleoyl-CoA + H2O => H+ + oleate + coenzyme A (EC 3.1.2.2; RXN-9666)
   no enzyme is linked to this step in the database
2. oleate + dioxygen + a reduced [NADPH-hemoprotein reductase] => 18-hydroxyoleate + an oxidized [NADPH-hemoprotein reductase] + H2O (EC 1.14.14.80; RXN-16400)
   no enzyme is linked to this step in the database
3. 18-hydroxyoleate + NADP+ => 18-oxo-oleate + NADPH + H+ (EC 1.1.1; RXN-16416)
   enzyme: 18-hydroxyoleate dehydrogenase, encoded by RMU_SC0016049.1_G000002, RMU_SC0000729.1_G000011, RMU_SC0001308.1_G000024, RMU_SC0029186.1_G000001, RMU_SC0002549.1_G000002, RMU_SC0008285.1_G000002, RMU_SC0003549.1_G000002, RMU_SC0009495.1_G000002, RMU_SC0003950.1_G000006, RMU_CO8296323.1_G000001, RMU_SC0004655.1_G000021, RMU_CO8367015.1_G000001, RMU_SSC0000067.1_G000054, RMU_CO8382505.1_G000001, RMU_SC0005220.1_G000001
4. 18-oxo-oleate + NADP+ + H2O => α,ω-9Z-octadecenedioate + NADPH + 2 H+ (EC 1.2.1; RXN-16417)
   no enzyme is linked to this step in the database
5. a hydroperoxy-fatty-acyl-[lipid] + oleate => 9,10-epoxystearate + a hydroxy-fatty-acyl-[lipid] (EC 1.11.2.3; RXN-9804)
   no enzyme is linked to this step in the database
   follows step 1
6. 9,10-epoxystearate + dioxygen + a reduced [NADPH-hemoprotein reductase] => 9,10-epoxy-18-hydroxystearate + H2O + an oxidized [NADPH-hemoprotein reductase] (EC 1.14.14.80; RXN-9805)
   no enzyme is linked to this step in the database
7. a hydroperoxy-fatty-acyl-[lipid] + 18-hydroxyoleate => 9,10-epoxy-18-hydroxystearate + a hydroxy-fatty-acyl-[lipid] (EC 1.11.2.3; RXN-1064)
   no enzyme is linked to this step in the database
   follows step 2
8. 9,10-epoxy-18-hydroxystearate + H2O => 9,10,18-trihydroxystearate (EC 3.3.2; RXN-1065)
   no enzyme is linked to this step in the database
   follows step 6
9. 9,10-epoxystearate + H2O => (9R,10S)-dihydroxystearate (EC 3.3.2; RXN-9806)
   no enzyme is linked to this step in the database
   follows step 5
10. (9R,10S)-dihydroxystearate + dioxygen + a reduced [NADPH-hemoprotein reductase] => 9,10,18-trihydroxystearate + H2O + an oxidized [NADPH-hemoprotein reductase] (EC 1.14.14.80; RXN-9807)
   no enzyme is linked to this step in the database
11. palmitoyl-CoA + H2O => H+ + palmitate + coenzyme A (EC 3.1.2.2; PALMITOYL-COA-HYDROLASE-RXN)
   enzyme: palmitoyl-CoA thioesterase, encoded by RMU_SC0016725.1_G000007, RMU_SC0000569.1_G000002, RMU_SC0000569.1_G000003, RMU_SC0001323.1_G000024, RMU_SC0001377.1_G000024, RMU_SC0001700.1_G000001, RMU_SC0007904.1_G000004, RMU_SC0008647.1_G000025, RMU_SC0003115.1_G000034
12. palmitate + dioxygen + a reduced [NADPH-hemoprotein reductase] => 16-hydroxypalmitate + an oxidized [NADPH-hemoprotein reductase] + H2O (EC 1.14.14.80; RXN-16398)
   no enzyme is linked to this step in the database
13. 16-hydroxypalmitate + NADP+ => H+ + 16-oxo-palmitate + NADPH (EC 1.1.1; RXN-9802)
   enzyme: 16-hydroxypalmitate dehydrogenase, encoded by RMU_SC0016049.1_G000002, RMU_SC0000729.1_G000011, RMU_SC0001308.1_G000024, RMU_SC0029186.1_G000001, RMU_SC0002549.1_G000002, RMU_SC0008285.1_G000002, RMU_SC0003549.1_G000002, RMU_SC0009495.1_G000002, RMU_SC0003950.1_G000006, RMU_CO8296323.1_G000001, RMU_SC0004655.1_G000021, RMU_CO8367015.1_G000001, RMU_SSC0000067.1_G000054, RMU_CO8382505.1_G000001, RMU_SC0005220.1_G000001
14. 16-oxo-palmitate + NADP+ + H2O => 2 H+ + hexadecanedioate + NADPH (EC 1.2.1; RXN-9803)
   no enzyme is linked to this step in the database
15. 16-hydroxypalmitate + coenzyme A + ATP => 16-hydroxypalmitoyl-CoA + diphosphate + AMP (EC 6.2.1.3; RXN-16389)
   no enzyme is linked to this step in the database
   follows step 12
16. 16-hydroxypalmitoyl-CoA + NADPH + dioxygen + H+ => 10,16-dihydroxypalmitoyl-CoA + NADP+ + H2O (EC 1.14.13; RXN-1062)
   no enzyme is linked to this step in the database

Genes (24): RMU_SC0016049.1_G000002, RMU_SC0000729.1_G000011, RMU_SC0001308.1_G000024, RMU_SC0029186.1_G000001, RMU_SC0002549.1_G000002, RMU_SC0008285.1_G000002, RMU_SC0003549.1_G000002, RMU_SC0009495.1_G000002, RMU_SC0003950.1_G000006, RMU_CO8296323.1_G000001, RMU_SC0004655.1_G000021, RMU_CO8367015.1_G000001, RMU_SSC0000067.1_G000054, RMU_CO8382505.1_G000001, RMU_SC0005220.1_G000001, RMU_SC0016725.1_G000007, RMU_SC0000569.1_G000002, RMU_SC0000569.1_G000003, RMU_SC0001323.1_G000024, RMU_SC0001377.1_G000024, RMU_SC0001700.1_G000001, RMU_SC0007904.1_G000004, RMU_SC0008647.1_G000025, RMU_SC0003115.1_G000034
